Fatty acid biosynthesis in Bacillus velezensis FZB42

Class: Lipid metabolism. Proteins placed by automatic annotation (unreviewed entries).

Member: beta-ketoacyl-[acyl-carrier-protein] synthase III (EC 2.3.1.180); branched-chain beta-ketoacyl-[acyl-carrier-protein] synthase (EC 2.3.1.300). Genes: fabH (RBAM_010400, A7Z328)
  malonyl-[ACP] + acetyl-CoA + H(+) = 3-oxobutanoyl-[ACP] + CO2 + CoA [RHEA:12080]
  2-methylpropanoyl-CoA + malonyl-[ACP] + H(+) = 4-methyl-3-oxopentanoyl-[ACP] + CO2 + CoA [RHEA:42268]
  butanoyl-CoA + malonyl-[ACP] + H(+) = 3-oxohexanoyl-[ACP] + CO2 + CoA [RHEA:42248]
  hexanoyl-CoA + malonyl-[ACP] + H(+) = 3-oxooctanoyl-[ACP] + CO2 + CoA [RHEA:42256]
  3-methylbutanoyl-CoA + malonyl-[ACP] + H(+) = 5-methyl-3-oxohexanoyl-[ACP] + CO2 + CoA [RHEA:42272]
  propanoyl-CoA + malonyl-[ACP] + H(+) = 3-oxopentanoyl-[ACP] + CO2 + CoA [RHEA:42244]
  (2S)-2-methylbutanoyl-CoA + malonyl-[ACP] + H(+) = (4S)-4-methyl-3-oxohexanoyl-[ACP] + CO2 + CoA [RHEA:42276]
  heptanoyl-CoA + malonyl-[ACP] + H(+) = 3-oxononanoyl-[ACP] + CO2 + CoA [RHEA:42260]
  pentanoyl-CoA + malonyl-[ACP] + H(+) = 3-oxoheptanoyl-[ACP] + CO2 + CoA [RHEA:42252]
Member: beta-ketoacyl-[acyl-carrier-protein] synthase III (EC 2.3.1.180); branched-chain beta-ketoacyl-[acyl-carrier-protein] synthase (EC 2.3.1.300). Genes: fabH (RBAM_011330, A7Z3C1)
  malonyl-[ACP] + acetyl-CoA + H(+) = 3-oxobutanoyl-[ACP] + CO2 + CoA [RHEA:12080]
  2-methylpropanoyl-CoA + malonyl-[ACP] + H(+) = 4-methyl-3-oxopentanoyl-[ACP] + CO2 + CoA [RHEA:42268]
  butanoyl-CoA + malonyl-[ACP] + H(+) = 3-oxohexanoyl-[ACP] + CO2 + CoA [RHEA:42248]
  3-methylbutanoyl-CoA + malonyl-[ACP] + H(+) = 5-methyl-3-oxohexanoyl-[ACP] + CO2 + CoA [RHEA:42272]
  hexanoyl-CoA + malonyl-[ACP] + H(+) = 3-oxooctanoyl-[ACP] + CO2 + CoA [RHEA:42256]
  propanoyl-CoA + malonyl-[ACP] + H(+) = 3-oxopentanoyl-[ACP] + CO2 + CoA [RHEA:42244]
  (2S)-2-methylbutanoyl-CoA + malonyl-[ACP] + H(+) = (4S)-4-methyl-3-oxohexanoyl-[ACP] + CO2 + CoA [RHEA:42276]
  heptanoyl-CoA + malonyl-[ACP] + H(+) = 3-oxononanoyl-[ACP] + CO2 + CoA [RHEA:42260]
  pentanoyl-CoA + malonyl-[ACP] + H(+) = 3-oxoheptanoyl-[ACP] + CO2 + CoA [RHEA:42252]
Member: 3-oxoacyl-[acyl-carrier-protein] reductase (EC 1.1.1.100). Genes: fabG (RBAM_015740, A7Z4L1)
  a (3R)-hydroxyacyl-[ACP] + NADP(+) = a 3-oxoacyl-[ACP] + NADPH + H(+) [RHEA:17397]
Member: beta-ketoacyl-[acyl-carrier-protein] synthase I (EC 2.3.1.41); beta-ketoacyl-[acyl-carrier-protein] synthase II (EC 2.3.1.179). Genes: fabF (RBAM_006010, A7Z1W7), fabF (RBAM_011340, A7Z3C2)
  a fatty acyl-[ACP] + malonyl-[ACP] + H(+) = a 3-oxoacyl-[ACP] + holo-[ACP] + CO2 [RHEA:22836]
  (9Z)-hexadecenoyl-[ACP] + malonyl-[ACP] + H(+) = 3-oxo-(11Z)-octadecenoyl-[ACP] + holo-[ACP] + CO2 [RHEA:55040]
Other members. Genes: accB (RBAM_022680, A7Z6K3)
